MapMan bin: Protein biosynthesis > translation initiation > Pre-Initiation Complex (PIC) module > eIF3 mRNA-to-PIC binding complex > component eIF3h
Species: Lactuca sativa
Database: MapMan bin assignment (PLAZA 5.0)
Identifier: 17.4.1.3.8
Parent bin: Protein biosynthesis > translation initiation > Pre-Initiation Complex (PIC) module > eIF3 mRNA-to-PIC binding complex

Genes assigned to this bin (2):
- Lsat_1_v5_gn_6_32061
- Lsat_1_v5_gn_6_71461
